Tricarboxylic acid cycle in Caballeronia terrestris

Class: Carbohydrate metabolism. Proteins placed by automatic annotation (unreviewed entries).

Sub-pathway: isocitrate from oxaloacetate
Step 1 of 2: citrate synthase (unknown stereospecificity) (EC 2.3.3.16); citrate (Si)-synthase (EC 2.3.3.1). Genes: AWB67_06644 (A0A158KT48)
  oxaloacetate + acetyl-CoA + H2O = citrate + CoA + H(+) [RHEA:16845]
Step 1 of 2: citrate synthase (unknown stereospecificity) (EC 2.3.3.16); citrate (Si)-synthase (EC 2.3.3.1); 2-methylcitrate synthase (EC 2.3.3.5). Genes: AWB67_07217 (A0A158KZF3)
  oxaloacetate + acetyl-CoA + H2O = citrate + CoA + H(+) [RHEA:16845]
  propanoyl-CoA + oxaloacetate + H2O = (2S,3S)-2-methylcitrate + CoA + H(+) [RHEA:23780]
Step 2 of 2: aconitate hydratase (EC 4.2.1.3); 2-methylisocitrate dehydratase (EC 4.2.1.99). Genes: AWB67_04841 (A0A158K4Q1)
  citrate = D-threo-isocitrate [RHEA:10336]
  (2S,3R)-3-hydroxybutane-1,2,3-tricarboxylate = 2-methyl-cis-aconitate + H2O [RHEA:17941]

Sub-pathway: succinate from succinyl-CoA (ligase route)
Step 1 of 1: succinate--CoA ligase (ADP-forming) (EC 6.2.1.5); succinate--CoA ligase (GDP-forming) (EC 6.2.1.4). Genes: sucD (AWB67_00490, A0A158FC03), sucC (AWB67_00491, A0A158FEG0), sucD (AWB67_03431, A0A158J6M6), sucC (AWB67_03430, A0A158J805)
  succinate + ATP + CoA = succinyl-CoA + ADP + phosphate [RHEA:17661]
  GTP + succinate + CoA = succinyl-CoA + GDP + phosphate [RHEA:22120]

Sub-pathway: fumarate from succinate (eukaryal route)
Step 1 of 1: succinate dehydrogenase (EC 1.3.5.1). Genes: AWB67_07133 (A0A158KYW9)
  a quinone + succinate = fumarate + a quinol [RHEA:40523]

Sub-pathway: (S)-malate from fumarate
Step 1 of 1: fumarate hydratase (EC 4.2.1.2). Genes: fumC (AWB67_02067, A0A158HRT3)
  (S)-malate = fumarate + H2O [RHEA:12460]

Not placed at a step:
Other members. Genes: AWB67_07132 (A0A158KZM4)
